Carbohydrate-active enzymes of one genome, by CAZy family (locus or protein name [GenBank protein]).
Glycoside Hydrolases (GH) in 63 proteins; GlycosylTransferases (GT) in 46 proteins; Polysaccharide Lyases (PL) in 3 proteins; Carbohydrate Esterases (CE) in 3 proteins; Carbohydrate-Binding Modules (CBM) in 11 proteins

GH1
  BBD30_13055 [AQW95038.1]
GH2
  BBD30_08335 [AQW94207.1]
  BBD30_08955 [AQW94316.1]
  BBD30_13720 [AQW95162.1]
  BBD30_00450 [AQW96126.1]
GH3
  BBD30_00865 [AQW92854.1]
  BBD30_12920 [AQW95012.1]
  BBD30_09880 [AQW94476.1]
  BBD30_10590 [AQW94603.1]
  BBD30_09175 [AQW94354.1]
GH5+CBM6
  BBD30_14625 [AQW95321.1]
GH13
  BBD30_00330 [AQW92757.1]
  BBD30_08905 [AQW94307.1]
GH18
  BBD30_03320 [AQW93288.1]
  BBD30_03315 [AQW93287.1]
  BBD30_10855 [AQW94653.1]
  BBD30_18635 [AQW96041.1]
GH18+CE4+GT2
  BBD30_14840 [AQW95358.1]
GH19
  BBD30_03490 [AQW93320.1]
GH20
  BBD30_00495 [AQW92786.1]
  BBD30_05400 [AQW93668.1]
  BBD30_17725 [AQW95882.1]
GH20+CBM32
  BBD30_14465 [AQW95294.1]
GH23
  BBD30_18280 [AQW95979.1]
GH25
  BBD30_03835 [AQW93383.1]
GH27
  BBD30_18570 [AQW96031.1]
GH29
  BBD30_12915 [AQW95011.1]
  BBD30_00440 [AQW92776.1]
  BBD30_09685 [AQW94442.1]
  BBD30_06650 [AQW93898.1]
  BBD30_16120 [AQW95594.1]
  BBD30_13725 [AQW95163.1]
GH29+CBM32
  BBD30_12795 [AQW94987.1]
GH31+CBM32
  BBD30_16845 [AQW95722.1]
GH35
  BBD30_08510 [AQW94241.1]
GH36
  BBD30_18535 [AQW96024.1]
GH37
  BBD30_14140 [AQW95239.1]
GH43+CBM32
  BBD30_16560 [AQW95669.1]
GH65
  BBD30_14080 [AQW95228.1]
GH73
  BBD30_13770 [AQW95170.1]
GH73+CBM50+CBM50
  BBD30_03585 [AQW93335.1]
GH88
  BBD30_18515 [AQW96021.1]
GH89
  BBD30_09240 [AQW94366.1]
GH92
  BBD30_04620 [AQW93528.1]
  BBD30_09225 (fragment) [AQW96234.1]
  BBD30_17160 [AQW95781.1]
GH95
  BBD30_03160 [AQW93258.1]
  BBD30_08740 [AQW94283.1]
  BBD30_08975 [AQW94320.1]
GH97
  BBD30_07985 [AQW94142.1]
  BBD30_16980 [AQW95748.1]
GH109
  BBD30_13915 [AQW95196.1]
GH123
  BBD30_00510 [AQW92788.1]
GH125
  BBD30_17110 [AQW95771.1]
GH130
  BBD30_12080 [AQW94859.1]
  BBD30_15830 [AQW95541.1]
  BBD30_15335 [AQW95450.1]
GH144
  BBD30_09875 [AQW94475.1]
GH154
  BBD30_00225 [AQW92739.1]
GH171
  BBD30_02025 [AQW93050.1]
GHnc
  BBD30_08635 [AQW94264.1]
GT1
  BBD30_04960 [AQW96187.1]
GT2
  BBD30_13185 [AQW95062.1]
  BBD30_05820 [AQW93745.1]
  BBD30_05350 [AQW93659.1]
  BBD30_09970 [AQW94491.1]
  BBD30_05380 [AQW93664.1]
  BBD30_11850 [AQW94819.1]
  BBD30_10010 [AQW94499.1]
  BBD30_16345 [AQW95633.1]
  BBD30_18545 [AQW96026.1]
  BBD30_13675 [AQW95153.1]
  BBD30_17050 [AQW96343.1]
GT4
  BBD30_10035 [AQW94504.1]
  BBD30_09985 [AQW94494.1]
  BBD30_05365 [AQW93662.1]
  BBD30_10020 [AQW94501.1]
  BBD30_10025 [AQW94502.1]
  BBD30_10155 [AQW94526.1]
  BBD30_09170 [AQW94353.1]
  BBD30_10150 [AQW94525.1]
  BBD30_05370 [AQW93663.1]
  BBD30_13840 [AQW95184.1]
  BBD30_12075 [AQW96277.1]
  BBD30_05375 [AQW96190.1]
  BBD30_16335 [AQW95631.1]
GT5
  BBD30_10330 [AQW94560.1]
  BBD30_17095 [AQW95768.1]
GT8
  BBD30_09990 [AQW94495.1]
GT14
  BBD30_10005 [AQW94498.1]
  BBD30_12105 [AQW94863.1]
  BBD30_10000 [AQW94497.1]
GT19
  BBD30_05090 [AQW93610.1]
GT28
  BBD30_06265 [AQW93825.1]
GT30
  BBD30_05245 [AQW93638.1]
GT32
  BBD30_11650 [AQW94784.1]
GT35
  BBD30_00530 [AQW92792.1]
GT51
  BBD30_13420 [AQW95104.1]
  BBD30_07235 [AQW94004.1]
GT101
  BBD30_09980 [AQW94493.1]
GT119
  BBD30_06890 [AQW93943.1]
  BBD30_06270 [AQW93826.1]
GT122
  BBD30_10145 [AQW94524.1]
GT129
  BBD30_10015 [AQW94500.1]
GTnc
  BBD30_10625 [AQW94610.1]
  BBD30_10140 [AQW94523.1]
PL8
  BBD30_10775 [AQW94638.1]
  BBD30_10770 [AQW94637.1]
PL35
  BBD30_10785 [AQW94640.1]
CE11
  BBD30_12590 [AQW94947.1]
CE14
  BBD30_05195 [AQW93629.1]
CBM13
  BBD30_17465 [AQW95836.1]
CBM20+CBM20+GH77
  BBD30_04970 [AQW93587.1]
CBM32
  BBD30_17785 [AQW95892.1]
CBM48+GH13
  BBD30_17100 [AQW95769.1]
CBM50+CBM50+CBM50+CBM50
  BBD30_08085 [AQW94160.1]

The entry described above is Elizabethkingia anophelis JM-87.